Methylglyoxal degradation in Methylobacterium radiotolerans JCM 2831

Class: Secondary metabolite metabolism. Proteins placed by automatic annotation (unreviewed entries).

Sub-pathway: (R)-lactate from methylglyoxal
Step 2 of 2: hydroxyacylglutathione hydrolase (EC 3.1.2.6). Genes: gloB (Mrad2831_0917, B1LZM9)
  an S-(2-hydroxyacyl)glutathione + H2O = a 2-hydroxy carboxylate + glutathione + H(+) [RHEA:21864]
